Pathway: Pyrimidine metabolism - Paraburkholderia hospita
KEGG pathway phs00240
Organism: Paraburkholderia hospita (Prokaryotes > Bacteria > Betaproteobacteria > Paraburkholderia)
Genes are placed on KEGG's reference pathway by orthology. The organism may not use every step.
Class: Metabolism > Nucleotide metabolism

[Pyrimidine degradation, uracil => beta-alanine, thymine => 3-aminoisobutanoate (module M00046, complete in this genome)]
1. Uracil <=> 5,6-Dihydrouracil. 5,6-Dihydrouracil + NAD+ <=> Uracil + NADH + H+ (R00977, EC 1.3.1.1). Catalysed by dihydropyrimidine dehydrogenase (NAD+) subunit PreT: C2L64_05460; dihydropyrimidine dehydrogenase (NAD+) subunit PreA: C2L64_05465.
2. 5,6-Dihydrouracil <=> 3-Ureidopropionate. 5,6-Dihydrouracil + H2O <=> 3-Ureidopropionate (R02269, EC 3.5.2.2). Catalysed by dihydropyrimidinase: hydA (C2L64_05475).
3. 3-Ureidopropionate => beta-Alanine. 3-Ureidopropionate + H2O <=> beta-Alanine + CO2 + Ammonia (R00905, EC 3.5.1.6). Catalysed by beta-ureidopropionase / N-carbamoyl-L-amino-acid hydrolase: C2L64_41980, C2L64_05455, C2L64_39530, C2L64_19420.
4. New starting compound: Thymine <=> (R)-5,6-Dihydrothymine. (R)-5,6-Dihydrothymine + NAD+ <=> Thymine + NADH + H+ (R11026, EC 1.3.1.1). Catalysed by dihydropyrimidine dehydrogenase (NAD+) subunit PreT: C2L64_05460; dihydropyrimidine dehydrogenase (NAD+) subunit PreA: C2L64_05465.
5. (R)-5,6-Dihydrothymine <=> (R)-3-Ureidoisobutyrate. (R)-5,6-Dihydrothymine + H2O <=> (R)-3-Ureidoisobutyrate (R03055, EC 3.5.2.2). Catalysed by dihydropyrimidinase: hydA.
6. (R)-3-Ureidoisobutyrate => (R)-3-Amino-2-methylpropanoate. (R)-3-Ureidoisobutyrate + H2O <=> (R)-3-Amino-2-methylpropanoate + CO2 + Ammonia (R04666, EC 3.5.1.6). Catalysed by beta-ureidopropionase / N-carbamoyl-L-amino-acid hydrolase: C2L64_41980, C2L64_05455, C2L64_39530, C2L64_19420.

[Pyrimidine deoxyribonucleotide biosynthesis, UDP => dTTP (module M00938, complete in this genome)]
1. UDP => dUDP. dUDP + Thioredoxin disulfide + H2O <=> Thioredoxin + UDP (R02018, EC 1.17.4.1). Catalysed by ribonucleoside-diphosphate reductase alpha chain: C2L64_15725, C2L64_26965; ribonucleoside-diphosphate reductase beta chain: C2L64_15720.
2. dUDP <=> dUTP. ATP + dUDP <=> ADP + dUTP (R02331, EC 2.7.4.6). Catalysed by nucleoside-diphosphate kinase: C2L64_06110.
3. dUTP => dUMP. dUTP + H2O <=> dUMP + Diphosphate (R02100, EC 3.6.1.23). Catalysed by dUTP diphosphatase: C2L64_03160.
4. dUMP => dTMP. dUMP + 5,10-Methylenetetrahydrofolate <=> Dihydrofolate + dTMP (R02101, EC 2.1.1.45). Catalysed by thymidylate synthase: C2L64_04375.
5. dTMP => dTDP. ATP + dTMP <=> ADP + dTDP (R02094, EC 2.7.4.9). Catalysed by dTMP kinase: C2L64_08620.
6. dTDP <=> dTTP. ATP + dTDP <=> ADP + dTTP (R02093, EC 2.7.4.6). Catalysed by nucleoside-diphosphate kinase: C2L64_06110.

[Pyrimidine ribonucleotide biosynthesis, UMP => UDP/UTP,CDP/CTP (module M00052, complete in this genome)]
1. UMP <=> UDP. ATP + UMP <=> ADP + UDP (R00158, EC 2.7.4.22). Catalysed by uridylate kinase: C2L64_06600.
2. UDP <=> UTP. ATP + UDP <=> ADP + UTP (R00156, EC 2.7.4.6). Catalysed by nucleoside-diphosphate kinase: C2L64_06110.
3. UTP => CTP. ATP + UTP + Ammonia <=> ADP + Orthophosphate + CTP (R00571, EC 6.3.4.2). Catalysed by CTP synthase: pyrG (C2L64_06020). Alternatively: ATP + UTP + L-Glutamine + H2O <=> ADP + Orthophosphate + CTP + L-Glutamate (R00573, EC 6.3.4.2). Catalysed by CTP synthase: pyrG.
4. CTP <=> CDP. ATP + CDP <=> ADP + CTP (R00570, EC 2.7.4.6). Catalysed by nucleoside-diphosphate kinase: C2L64_06110.

[Deoxyribonucleotide biosynthesis, ADP/GDP/CDP/UDP => dATP/dGTP/dCTP/dUTP (module M00053, complete in this genome)]
1. ADP => dADP. dADP + Thioredoxin disulfide + H2O <=> Thioredoxin + ADP (R02017, EC 1.17.4.1). Catalysed by ribonucleoside-diphosphate reductase alpha chain: C2L64_15725, C2L64_26965; ribonucleoside-diphosphate reductase beta chain: C2L64_15720.
2. dADP => dATP. ATP + dADP <=> ADP + dATP (R01137, EC 2.7.4.6). Catalysed by nucleoside-diphosphate kinase: C2L64_06110.
3. New starting compound: GDP => dGDP. dGDP + Thioredoxin disulfide + H2O <=> GDP + Thioredoxin (R02019, EC 1.17.4.1). Catalysed by ribonucleoside-diphosphate reductase alpha chain: C2L64_15725, C2L64_26965; ribonucleoside-diphosphate reductase beta chain: C2L64_15720.
4. dGDP => dGTP. ATP + dGDP <=> ADP + dGTP (R01857, EC 2.7.4.6). Catalysed by nucleoside-diphosphate kinase: C2L64_06110.
5. New starting compound: CDP => dCDP. dCDP + Thioredoxin disulfide + H2O <=> Thioredoxin + CDP (R02024, EC 1.17.4.1). Catalysed by ribonucleoside-diphosphate reductase alpha chain: C2L64_15725, C2L64_26965; ribonucleoside-diphosphate reductase beta chain: C2L64_15720.
6. dCDP <=> dCTP. ATP + dCDP <=> ADP + dCTP (R02326, EC 2.7.4.6). Catalysed by nucleoside-diphosphate kinase: C2L64_06110.
7. New starting compound: UDP => dUDP. Reaction R02018 (C2L64_15725, C2L64_26965, C2L64_15720), as in step 1 of module M00938.
8. dUDP <=> dUTP. Reaction R02331 (C2L64_06110), as in step 2 of module M00938.

[De novo pyrimidine biosynthesis, glutamine (+ PRPP) => UMP (module M00051, partly present)]
1. L-Glutamine => Carbamoyl phosphate. 2 ATP + L-Glutamine + HCO3- + H2O <=> 2 ADP + Orthophosphate + L-Glutamate + Carbamoyl phosphate (R00575, EC 6.3.5.5). Catalysed by carbamoyl-phosphate synthase large subunit: carB (C2L64_04840); carbamoyl-phosphate synthase small subunit: C2L64_04835.
2. Carbamoyl phosphate => N-Carbamoyl-L-aspartate. Carbamoyl phosphate + L-Aspartate <=> Orthophosphate + N-Carbamoyl-L-aspartate (R01397, EC 2.1.3.2). Catalysed by aspartate carbamoyltransferase catalytic subunit: pyrB (C2L64_14025), C2L64_22745.
3. N-Carbamoyl-L-aspartate <=> (S)-Dihydroorotate. (S)-Dihydroorotate + H2O <=> N-Carbamoyl-L-aspartate (R01993, EC 3.5.2.3). Catalysed by dihydroorotase: C2L64_15360, C2L64_14020, C2L64_08315.
4. (S)-Dihydroorotate <=> Orotate. (S)-Dihydroorotate + Quinone <=> Orotate + Hydroquinone (R01868, EC 1.3.5.2). Catalysed by dihydroorotate dehydrogenase: C2L64_09830. Alternatively: (S)-Dihydroorotate + NAD+ <=> Orotate + H+ + NADH (R01869, EC 1.3.1.14). Catalysed by dihydroorotate dehydrogenase electron transfer subunit: C2L64_35420; dihydroorotate dehydrogenase (NAD+) catalytic subunit: C2L64_35425.
5. Orotate + 5-Phospho-alpha-D-ribose 1-diphosphate <=> Orotidine 5'-phosphate. Orotidine 5'-phosphate + Diphosphate <=> Orotate + 5-Phospho-alpha-D-ribose 1-diphosphate (R01870, EC 2.4.2.10). Catalysed by orotate phosphoribosyltransferase: C2L64_17055.
6. Orotidine 5'-phosphate => UMP. Orotidine 5'-phosphate <=> UMP + CO2 (R00965, EC 4.1.1.23). Catalysed by orotidine-5'-phosphate decarboxylase: pyrF (C2L64_15575).

[Further reactions]
* (Z)-3-Ureidoacrylate peracid => (Z)-3-Peroxyaminoacrylate. (Z)-3-Ureidoacrylate peracid + H2O <=> (Z)-3-Peroxyaminoacrylate + Carbamate (R09947, EC 3.5.1.110). Catalysed by ureidoacrylate peracid hydrolase: C2L64_21095, C2L64_35125.
* 3-Oxopropanoate => 3-Hydroxypropanoate. 3-Hydroxypropanoate + NADP+ <=> 3-Oxopropanoate + NADPH + H+ (R09289, EC 1.1.1.-). Catalysed by 3-hydroxypropanoate dehydrogenase: C2L64_27660, C2L64_40525, C2L64_23550; 3-hydroxy acid dehydrogenase / malonic semialdehyde reductase: C2L64_14615, C2L64_30520.
* Uracil => UMP. UMP + Diphosphate <=> Uracil + 5-Phospho-alpha-D-ribose 1-diphosphate (R00966, EC 2.4.2.9). Catalysed by uracil phosphoribosyltransferase: C2L64_11675; pyrimidine operon attenuation protein / uracil phosphoribosyltransferase: C2L64_14030.
* UMP => Uridine. UMP + H2O <=> Uridine + Orthophosphate (R00963, EC 3.1.3.5). Catalysed by 5'-nucleotidase: C2L64_02070; 5'/3'-nucleotidase: C2L64_09080, C2L64_37075.
* Uracil <=> Pseudouridine 5'-phosphate. Uracil + D-Ribose 5-phosphate <=> Pseudouridine 5'-phosphate + H2O (R01055, EC 4.2.1.70). Catalysed by pseudouridylate synthase: C2L64_36815.
* Uridine <=> Uracil. Uridine + Orthophosphate <=> Uracil + alpha-D-Ribose 1-phosphate (R01876, EC 2.4.2.2). Catalysed by purine/pyrimidine-nucleoside phosphorylase: C2L64_38635.
* dUMP => dUDP. ATP + dUMP <=> ADP + dUDP (R02098, EC 2.7.4.9). Catalysed by dTMP kinase: C2L64_08620.
* dUMP => Deoxyuridine. dUMP + H2O <=> Deoxyuridine + Orthophosphate (R02102, EC 3.1.3.5). Catalysed by 5'-nucleotidase: C2L64_02070; 5'/3'-nucleotidase: C2L64_09080, C2L64_37075.
* dTMP => Thymidine. dTMP + H2O <=> Thymidine + Orthophosphate (R01569, EC 3.1.3.5). Catalysed by 5'-nucleotidase: C2L64_02070; 5'/3'-nucleotidase: C2L64_09080, C2L64_37075.
* Thymidine <=> Thymine + 2-Deoxy-D-ribose 1-phosphate. Thymidine + Orthophosphate <=> Thymine + 2-Deoxy-D-ribose 1-phosphate (R01570, EC 2.4.2.2). Catalysed by purine/pyrimidine-nucleoside phosphorylase: C2L64_38635.
* dTTP => dTMP. dTTP + H2O <=> dTMP + Diphosphate (R11323, EC 3.6.1.-). Catalysed by nucleoside triphosphate pyrophosphatase: C2L64_11715.
* Ureidoacrylate => Aminoacrylate + Carbamate. Ureidoacrylate + H2O <=> Aminoacrylate + Carbamate (R09980, EC 3.5.1.110). Catalysed by ureidoacrylate peracid hydrolase: C2L64_21095, C2L64_35125.
* UTP => UMP. UTP + H2O <=> UMP + Diphosphate (R00662, EC 3.6.1.-). Catalysed by nucleoside triphosphate pyrophosphatase: C2L64_11715.
* CTP => CMP. CTP + H2O <=> CMP + Diphosphate (R00515, EC 3.6.1.-). Catalysed by nucleoside triphosphate pyrophosphatase: C2L64_11715.
* Cytosine => Uracil. Cytosine + H2O <=> Uracil + Ammonia (R00974, EC 3.5.4.1). Catalysed by cytosine/creatinine deaminase: C2L64_05810.
* Cytosine <=> Cytidine. Cytidine + Orthophosphate <=> Cytosine + alpha-D-Ribose 1-phosphate (R02296, EC 2.4.2.2). Catalysed by purine/pyrimidine-nucleoside phosphorylase: C2L64_38635.
* CMP => Cytidine. CMP + H2O <=> Cytidine + Orthophosphate (R00511, EC 3.1.3.5). Catalysed by 5'-nucleotidase: C2L64_02070; 5'/3'-nucleotidase: C2L64_09080, C2L64_37075.
* CMP <=> CDP. ATP + CMP <=> ADP + CDP (R00512, EC 2.7.4.25). Catalysed by CMP/dCMP kinase: C2L64_04140.
* dCMP => Deoxycytidine. dCMP + H2O <=> Deoxycytidine + Orthophosphate (R01664, EC 3.1.3.5). Catalysed by 5'-nucleotidase: C2L64_02070; 5'/3'-nucleotidase: C2L64_09080, C2L64_37075.
* dCMP <=> dCDP. ATP + dCMP <=> ADP + dCDP (R01665, EC 2.7.4.25). Catalysed by CMP/dCMP kinase: C2L64_04140.
* 2'-Deoxy-5-hydroxymethylcytidine-5'-diphosphate => 2'-Deoxy-5-hydroxymethylcytidine-5'-triphosphate. 2'-Deoxy-5-hydroxymethylcytidine-5'-diphosphate + ATP <=> 2'-Deoxy-5-hydroxymethylcytidine-5'-triphosphate + ADP (R00139, EC 2.7.4.6). Catalysed by nucleoside-diphosphate kinase: C2L64_06110.
* dCTP => dUTP. dCTP + H2O <=> dUTP + Ammonia (R02325, EC 3.5.4.13). Catalysed by dCTP deaminase: C2L64_12300.
* 5-Methylcytosine => Thymine. 5-Methylcytosine + H2O <=> Thymine + Ammonia (R01411, EC 3.5.4.1). Catalysed by cytosine/creatinine deaminase: C2L64_05810.
* 3'-UMP => Uridine. 3'-UMP + H2O <=> Uridine + Orthophosphate (R01877, EC 3.1.3.6). Catalysed by 5'/3'-nucleotidase: C2L64_09080, C2L64_37075.
* 3'-CMP => Cytidine. 3'-CMP + H2O <=> Cytidine + Orthophosphate (R02370, EC 3.1.3.6). Catalysed by 5'/3'-nucleotidase: C2L64_09080, C2L64_37075.

[Compounds on the reference map, across all species]
UDP; DNA; RNA; CMP; CTP; L-Glutamine; UTP; Urea; beta-Alanine; UMP; Uracil; CDP; 5-Phospho-alpha-D-ribose 1-diphosphate; Carbamoyl phosphate; Thymine; Thymidine; 3-Oxopropanoate; dCMP; Orotate; Uridine; (S)-Dihydroorotate; dTDP; dTMP; dUMP; Cytosine; Malonate; 5,6-Dihydrouracil; N-Carbamoyl-L-aspartate; dCTP; dTTP; dUTP; Cytidine; Deoxyuridine; 2-Deoxy-D-ribose 1-phosphate; dCDP; Barbiturate; Deoxycytidine; 3',5'-Cyclic CMP; 3-Hydroxypropanoate; Orotidine 5'-phosphate; Pseudouridine 5'-phosphate; (R)-3-Amino-2-methylpropanoate; dUDP; 3'-UMP; Carbamate; Pseudouridine; Methylmalonate; 2',3'-Cyclic CMP; 2',3'-Cyclic UMP; 5-Methylcytosine; 3-Ureidopropionate; 5-Hydroxymethyldeoxycytidylate; 5-Methylbarbiturate; 3'-CMP; P1,P4-Bis(5'-uridyl) tetraphosphate; 2'-Deoxy-5-hydroxymethylcytidine-5'-diphosphate; 2'-Deoxy-5-hydroxymethylcytidine-5'-triphosphate; 3-Oxo-3-ureidopropanoate; (Z)-3-Ureidoacrylate peracid; (Z)-3-Peroxyaminoacrylate; Aminoacrylate; Ureidoacrylate; 3-Oxo-3-ureidoisobutyrate; (R)-5,6-Dihydrothymine; (R)-3-Ureidoisobutyrate; 3',5'-Cyclic UMP

[Modules complete in this genome]
* Pyrimidine degradation, uracil => beta-alanine, thymine => 3-aminoisobutanoate (M00046)
* Pyrimidine ribonucleotide biosynthesis, UMP => UDP/UTP,CDP/CTP (M00052)
* Deoxyribonucleotide biosynthesis, ADP/GDP/CDP/UDP => dATP/dGTP/dCTP/dUTP (M00053)
* Pyrimidine deoxyribonucleotide biosynthesis, UDP => dTTP (M00938)

[Related pathways]
* Pentose phosphate pathway; Arginine biosynthesis; Alanine, aspartate and glutamate metabolism; Valine, leucine and isoleucine degradation; beta-Alanine metabolism
